EMBL GEMs Prochlorococcus marinus str MIT 9211 MIT9211: Cofactor and Prosthetic Group Biosynthesis
Organism: Prochlorococcus marinus str MIT 9211 MIT9211
99 reactions and 80 genes.
The model file names no subsystems; reactions are grouped by the subsystem or pathway that their identifiers have in BiGG, VMH, KEGG or MetaCyc, so a group may be only a fragment of its pathway.

1. 4-aminobenzoate synthase (ADCL), EC 4.1.3.38
   4-amino-4-deoxychorismate => 4-Aminobenzoate + H+ + Pyruvate  (cytosol)

2. 1-deoxy-D-xylulose 5-phosphate synthase (DXPS), EC 2.2.1.7
   Glyceraldehyde 3-phosphate + H+ + Pyruvate => CO2 + 1-deoxy-D-xylulose 5-phosphate  (cytosol)
   Genes: WP_012195405.1

3. 1-deoxy-D-xylulose reductoisomerase (DXPRIi), EC 1.1.1.267
   1-deoxy-D-xylulose 5-phosphate + H+ + NADPH => 2-C-methyl-D-erythritol 4-phosphate + NADP+  (cytosol)
   Genes: WP_012195768.1

4. 2-C-methyl-D-erythritol 4-phosphate cytidylyltransferase (MEPCT), EC 2.7.7.60
   2-C-methyl-D-erythritol 4-phosphate + CTP + H+ => 4-(cytidine 5'-diphospho)-2-C-methyl-D-erythritol + Diphosphate  (cytosol)
   Genes: WP_012195009.1

5. 4-(cytidine 5'-diphospho)-2-C-methyl-D-erythritol kinase (CDPMEK), EC 2.7.1.148
   4-(cytidine 5'-diphospho)-2-C-methyl-D-erythritol + ATP => 2-phospho-4-(cytidine 5'-diphospho)-2-C-methyl-D-erythritol + ADP + H+  (cytosol)
   Genes: WP_012195265.1

6. 2-C-methyl-D-erythritol 2,4-cyclodiphosphate synthase (MECDPS), EC 4.6.1.12
   2-phospho-4-(cytidine 5'-diphospho)-2-C-methyl-D-erythritol => 2-C-methyl-D-erythritol 2,4-cyclodiphosphate + CMP  (cytosol)
   Genes: WP_012195878.1

7. Pyridoxine 5'-phosphate synthase (PDX5PS)
   1-deoxy-D-xylulose 5-phosphate + NAD+ + O-Phospho-4-hydroxy-L-threonine => CO2 + H+ + 2 H2O + NADH + Pyridoxine 5'-phosphate + Phosphate  (cytosol)
   Genes: WP_012194584.1

8. Pyridoxine 5'-phosphate oxidase (PDX5POi), EC 1.4.3.5
   O2 + Pyridoxine 5'-phosphate => Hydrogen peroxide + Pyridoxal 5'-phosphate  (cytosol)
   Genes: WP_012195889.1

9. D-alanine transaminase (ALATA_D2)
   D-Alanine + Pyridoxal 5'-phosphate => Pyridoxamine 5'-phosphate + Pyruvate  (cytosol)

10. Pyridoxamine 5'-phosphate oxidase (PYAM5PO), EC 1.4.3.5
   H2O + O2 + Pyridoxamine 5'-phosphate => Hydrogen peroxide + Ammonium + Pyridoxal 5'-phosphate  (cytosol)
   Genes: WP_012195889.1

11. Thiazole phosphate synthesis (THZPSN)
   ATP + L-Cysteine + 1-deoxy-D-xylulose 5-phosphate + L-Tyrosine => 4-Methyl-5-(2-phosphoethyl)-thiazole + L-Alanine + AMP + CO2 + H+ + H2O + Diphosphate + 4-Hydroxy-benzyl alcohol  (cytosol)
   Genes: WP_012195872.1 or WP_012196341.1

12. Thiamine-phosphate diphosphorylase (TMPPP), EC 2.5.1.3
   2-Methyl-4-amino-5-hydroxymethylpyrimidine diphosphate + 4-Methyl-5-(2-phosphoethyl)-thiazole + H+ => Diphosphate + Thiamin monophosphate  (cytosol)
   Genes: WP_012195871.1

13. Thiamine-phosphate kinase (TMPK), EC 2.7.4.16
   ATP + Thiamin monophosphate => ADP + Thiamine diphosphate  (cytosol)
   Genes: WP_012194580.1

14. 2-oxoglutarate decarboxylase (OXGDC2), EC 4.1.1.71
   2-Oxoglutarate + H+ + Thiamine diphosphate => CO2 + Succinate semialdehyde-thiamin diphosphate anion  (cytosol)
   Genes: WP_049750867.1

15. 2-succinyl-6-hydroxy-2,4-cyclohexadiene 1-carboxylate synthase (SHCHCS2)
   Isochorismate + Succinate semialdehyde-thiamin diphosphate anion => 2-Succinyl-6-hydroxy-2,4-cyclohexadiene-1-carboxylate + Pyruvate + Thiamine diphosphate  (cytosol)
   Genes: WP_049750867.1

16. O-succinylbenzoate-CoA synthase (SUCBZS), EC 4.2.1.113
   2-Succinyl-6-hydroxy-2,4-cyclohexadiene-1-carboxylate => H2O + O-Succinylbenzoate  (cytosol)
   Genes: WP_012194749.1

17. O-succinylbenzoate-CoA ligase (SUCBZL), EC 6.2.1.26
   ATP + CoA + O-Succinylbenzoate => AMP + Diphosphate + O-Succinylbenzoyl-CoA  (cytosol)
   Genes: WP_086934863.1

18. 1,4-dihydroxy-2-napthoyl-CoA synthase (DHNCOAS)
   H+ + O-Succinylbenzoyl-CoA => 1,4-dihydroxy-2-napthoyl-CoA + H2O  (cytosol)

19. 1,4-dihydroxy-2-napthoyl-CoA thioesterase (DHNCOAT)
   1,4-dihydroxy-2-napthoyl-CoA + H2O => CoA + 1,4-Dihydroxy-2-naphthoate + H+  (cytosol)

20. 1,4-dihydroxy-2-naphthoate octaprenyltransferase (DHNAOT4), EC 2.5.1.74
   1,4-Dihydroxy-2-naphthoate + H+ + All-trans-Octaprenyl diphosphate => 2-Demethylmenaquinol 8 + CO2 + Diphosphate  (cytosol)

21. S-adenosylmethione:2-demthylmenaquinole methyltransferase (menaquinone 8) (AMMQLT8), EC 2.1.1.163
   2-Demethylmenaquinol 8 + S-Adenosyl-L-methionine => S-Adenosyl-L-homocysteine + H+ + Menaquinol 8  (cytosol)
   Genes: WP_012194968.1 or WP_012195581.1

22. 5-amino-6-(5-phosphoribosylamino)uracil reductase (APRAUR), EC 1.1.1.193
   5-Amino-6-(5'-phosphoribosylamino)uracil + H+ + NADPH => 5-Amino-6-(5'-phosphoribitylamino)uracil + NADP+  (cytosol)
   Genes: WP_012195860.1 or WP_041390985.1

23. Pyrimidine phosphatase (PMDPHT), EC 3.1.3.-
   5-Amino-6-(5'-phosphoribitylamino)uracil + H2O => 4-(1-D-Ribitylamino)-5-aminouracil + Phosphate  (cytosol)

24. Riboflavin synthase (RBFSa), EC 2.5.1.78
   4-(1-D-Ribitylamino)-5-aminouracil + 3,4-dihydroxy-2-butanone 4-phosphate => 6,7-Dimethyl-8-(1-D-ribityl)lumazine + 2 H2O + Phosphate  (cytosol)
   Genes: WP_012196320.1

25. Riboflavin synthase (RBFSb), EC 2.5.1.9
   2 6,7-Dimethyl-8-(1-D-ribityl)lumazine => 4-(1-D-Ribitylamino)-5-aminouracil + Riboflavin  (cytosol)
   Genes: WP_012194993.1

26. Riboflavin kinase (RBFK), EC 2.7.1.26
   ATP + Riboflavin => ADP + FMN + H+  (cytosol)
   Genes: WP_012195869.1

27. FMN adenylyltransferase (FMNAT), EC 2.7.7.2
   ATP + FMN + H+ => FAD + Diphosphate  (cytosol)
   Genes: WP_012195869.1

28. Aspartate 1-decarboxylase (ASP1DC), EC 4.1.1.15
   L-Aspartate + H+ => Beta-Alanine + CO2  (cytosol)
   Genes: WP_012195575.1

29. Pantothenate synthase (PANTS), EC 6.3.2.1
   Beta-Alanine + ATP + (R)-Pantoate => AMP + H+ + (R)-Pantothenate + Diphosphate  (cytosol)
   Genes: WP_012196262.1

30. Pantothenate kinase (PNTK), EC 2.7.1.33
   ATP + (R)-Pantothenate => D-4'-Phosphopantothenate + ADP + H+  (cytosol)

31. L-aspartate oxidase (ASPO3)
   L-Aspartate + Ubiquinone-8 => H+ + Iminoaspartate + Ubiquinol-8  (cytosol)
   Genes: WP_012194669.1

32. Quinolinate synthase (QULNS), EC 2.5.1.72
   Dihydroxyacetone phosphate + Iminoaspartate => 2 H2O + Phosphate + Quinolinate  (cytosol)
   Genes: WP_012195346.1

33. Nicotinate-nucleotide diphosphorylase (carboxylating) (NNDPR), EC 2.4.2.19
   2 H+ + 5-Phospho-alpha-D-ribose 1-diphosphate + Quinolinate => CO2 + Nicotinate D-ribonucleotide + Diphosphate  (cytosol)
   Genes: WP_012194762.1

34. L-aspartate oxidase (ASPO4)
   L-Aspartate + Menaquinone 8 => H+ + Iminoaspartate + Menaquinol 8  (cytosol)
   Genes: WP_012194669.1

35. L-aspartate oxidase (ASPO5), EC 1.5.99
   L-Aspartate + Fumarate => H+ + Iminoaspartate + Succinate  (cytosol)
   Genes: WP_012194669.1

36. L-aspartate oxidase (ASPO6), EC 1.4.3.16
   L-Aspartate + O2 => H+ + Hydrogen peroxide + Iminoaspartate  (cytosol)
   Genes: WP_012194669.1

37. Biotin synthase (ala-L producing) (BTS2)
   L-Cysteine + Dethiobiotin => L-Alanine + Biotin + 2 H+  (cytosol)
   Genes: WP_012195645.1

38. Biotin synthase (BTS3r), EC 2.8.1.6
   Dethiobiotin + 2 Sulfur <=> Biotin + Hydrogen sulfide  (cytosol)

39. Biotin synthase (BTS4), EC 2.8.1.6
   S-Adenosyl-L-methionine + Dethiobiotin + Sulfur => Biotin + 5'-Deoxyadenosine + H+ + L-Methionine  (cytosol)
   Genes: WP_012195645.1

40. 5'-deoxyadenosine nuclosidase (5DOAN)
   5'-Deoxyadenosine + H2O => 5'-deoxyribose + Adenine  (cytosol)

41. Chorismate pyruvate lyase (CHRPL), EC 4.1.3.40
   Chorismate => 4-Hydroxybenzoate + Pyruvate  (cytosol)

42. Hydroxybenzoate octaprenyltransferase (HBZOPT), EC 2.5.1.39
   4-Hydroxybenzoate + All-trans-Octaprenyl diphosphate => 3-Octaprenyl-4-hydroxybenzoate + Diphosphate  (cytosol)
   Genes: WP_012195011.1

43. Octaprenyl-hydroxybenzoate decarboxylase (OPHBDC), EC 4.1.1.98
   3-Octaprenyl-4-hydroxybenzoate + H+ => 2-Octaprenylphenol + CO2  (cytosol)
   Genes: WP_012195468.1 or WP_041391131.1

44. 2-Octaprenylphenol hydroxylase (OPHHX)
   2-Octaprenylphenol + 0.5 O2 => 2-Octaprenyl-6-hydroxyphenol  (cytosol)
   Genes: WP_012194784.1 or WP_012196403.1

45. 3,4-Dihydroxy-2-butanone-4-phosphate synthase (DB4PS), EC 4.1.99.12
   D-Ribulose 5-phosphate => 3,4-dihydroxy-2-butanone 4-phosphate + Formate + H+  (cytosol)
   Genes: WP_012195424.1

46. Dihydrofolate synthase (DHFS), EC 6.3.2.17
   ATP + Dihydropteroate + L-Glutamate => ADP + 7,8-Dihydrofolate + H+ + Phosphate  (cytosol)
   Genes: WP_012195489.1 or WP_012195902.1

47. Dihydrofolate reductase (DHFR), EC 1.5.1.3
   7,8-Dihydrofolate + H+ + NADPH <=> NADP+ + 5,6,7,8-Tetrahydrofolate  (cytosol)

48. 1-hydroxy-2-methyl-2-(E)-butenyl 4-diphosphate reductase (dmpp) (DMPPS), EC 1.17.1.2
   H+ + 1-hydroxy-2-methyl-2-(E)-butenyl 4-diphosphate + NADH => Dimethylallyl diphosphate + H2O + NAD+  (cytosol)
   Genes: WP_049750883.1

49. Dimethylallyltranstransferase (DMATT), EC 2.5.1.1
   Dimethylallyl diphosphate + Isopentenyl diphosphate => Geranyl diphosphate + Diphosphate  (cytosol)
   Genes: WP_012195583.1 or WP_012195671.1

50. Geranyltranstransferase (GRTT), EC 2.5.1.10
   Geranyl diphosphate + Isopentenyl diphosphate => Farnesyl diphosphate + Diphosphate  (cytosol)
   Genes: WP_012195583.1 or WP_041391325.1

51. Heme O synthase (HEMEOS), EC 2.5.1.-
   Farnesyl diphosphate + H2O + Protoheme => Heme O + Diphosphate  (cytosol)
   Genes: WP_012195000.1

52. Octaprenyl pyrophosphate synthase (OCTDPS), EC 2.5.1.90
   Farnesyl diphosphate + 5 Isopentenyl diphosphate => All-trans-Octaprenyl diphosphate + 5 Diphosphate  (cytosol)
   Genes: WP_012195583.1

53. Erythrose 4-phosphate dehydrogenase (E4PD), EC 1.2.1.72
   D-Erythrose 4-phosphate + H2O + NAD+ <=> 4-Phospho-D-erythronate + 2 H+ + NADH  (cytosol)
   Genes: WP_012195838.1

54. Erythronate 4-phosphate (4per) dehydrogenase (PERD), EC 1.1.1.290
   4-Phospho-D-erythronate + NAD+ <=> H+ + NADH + 2-Oxo-3-hydroxy-4-phosphobutanoate  (cytosol)
   Genes: WP_012195841.1

55. O-Phospho-4-hydroxy-L-threonine:2-oxoglutarate aminotransferase (OHPBAT), EC 2.6.1.52
   L-Glutamate + 2-Oxo-3-hydroxy-4-phosphobutanoate <=> 2-Oxoglutarate + O-Phospho-4-hydroxy-L-threonine  (cytosol)

56. GDP diphosphokinase (GDPDPK), EC 2.7.6.5
   ATP + GDP => AMP + H+ + Guanosine 3',5'-bis(diphosphate)  (cytosol)
   Genes: WP_012194765.1

57. Guanosine-3',5'-bis(diphosphate) 3'-diphosphatase (PPGPPDP), EC 3.1.7.2
   H2O + Guanosine 3',5'-bis(diphosphate) => GDP + Diphosphate  (cytosol)

58. Gamma-glutamylcysteine synthetase (GLUCYS), EC 6.3.2.2
   ATP + L-Cysteine + L-Glutamate => ADP + Gamma-L-Glutamyl-L-cysteine + H+ + Phosphate  (cytosol)

59. Glutathione synthetase (GTHS), EC 6.3.2.3
   ATP + Gamma-L-Glutamyl-L-cysteine + Glycine => ADP + Reduced glutathione + H+ + Phosphate  (cytosol)
   Genes: WP_012194752.1

60. Glutathione oxidoreductase (GTHOr), EC 1.8.1.7
   Oxidized glutathione + H+ + NADPH <=> 2 Reduced glutathione + NADP+  (cytosol)
   Genes: WP_012195124.1

61. GTP cyclohydrolase I (GTPCI), EC 3.5.4.16
   GTP + H2O => 2-Amino-4-hydroxy-6-(erythro-1,2,3-trihydroxypropyl)dihydropteridine triphosphate + Formate + H+  (cytosol)
   Genes: WP_012196025.1 or WP_012196132.1

62. Dihydroneopterin triphosphate pyrophosphatase (DNTPPA), EC 3.6.1.67
   2-Amino-4-hydroxy-6-(erythro-1,2,3-trihydroxypropyl)dihydropteridine triphosphate + H2O => Dihydroneopterin monophosphate + H+ + Diphosphate  (cytosol)
   Genes: WP_012195637.1 or WP_012196305.1

63. Dihydroneopterin monophosphate dephosphorylase (DNMPPA), EC 3.6.1.-
   Dihydroneopterin monophosphate + H2O => Dihydroneopterin + Phosphate  (cytosol)
   Genes: WP_012195637.1

64. GTP diphosphokinase (GTPDPK), EC 2.7.6.5
   ATP + GTP => AMP + Guanosine 3'-diphosphate 5'-triphosphate + H+  (cytosol)
   Genes: WP_012194765.1

65. Guanosine 3'-diphosphate 5'-triphosphate 3'-diphosphatase (GDPTPDP), EC 3.1.7.2
   Guanosine 3'-diphosphate 5'-triphosphate + H2O => GTP + Diphosphate  (cytosol)

66. Hydroxymethylpyrimidine kinase (ATP) (HMPK1), EC 2.7.1.49
   4-Amino-5-hydroxymethyl-2-methylpyrimidine + ATP => 4-Amino-2-methyl-5-phosphomethylpyrimidine + ADP + H+  (cytosol)

67. Phosphomethylpyrimidine kinase (PMPK), EC 2.7.4.7
   4-Amino-2-methyl-5-phosphomethylpyrimidine + ATP => 2-Methyl-4-amino-5-hydroxymethylpyrimidine diphosphate + ADP  (cytosol)

68. Isochorismate synthase (ICHORS), EC 5.4.4.2
   Chorismate <=> Isochorismate  (cytosol)
   Genes: WP_012194751.1

69. 1-hydroxy-2-methyl-2-(E)-butenyl 4-diphosphate reductase (ipdp) (IPDPS), EC 1.17.1.2
   H+ + 1-hydroxy-2-methyl-2-(E)-butenyl 4-diphosphate + NADH => H2O + Isopentenyl diphosphate + NAD+  (cytosol)
   Genes: WP_049750883.1

70. Lipoyl(octanoyl) transferase (LIPOCT)
   H+ + Octanoyl-ACP (n-C8:0ACP) => Acyl carrier protein + Octanoate (protein bound)  (cytosol)
   Genes: WP_012194953.1

71. Lipoate synthase (LIPOS)
   [4Fe-4S] iron-sulfur cluster + 2 S-Adenosyl-L-methionine + H+ + NAD+ + Octanoate (protein bound) => [2Fe-2S] iron-sulfur cluster + 2 5'-Deoxyadenosine + 2 Fe2+ + Lipoate (protein bound) + 2 L-Methionine + NADH  (cytosol)
   Genes: WP_041391624.1

72. Biotin synthase (BTS5)
   [2Fe-2S] iron-sulfur cluster + S-Adenosyl-L-methionine + Dethiobiotin => [2Fe-1S] desulfurated iron-sulfur cluster + Biotin + 5'-Deoxyadenosine + H+ + L-Methionine  (cytosol)
   Genes: WP_012195645.1

73. ISC [2Fe-2S] regeneration (I2FE2SR)
   [2Fe-1S] desulfurated iron-sulfur cluster + IscS with bound sulfur + IscU scaffold protein => 4 H+ + IscS sulfur acceptor protein + IscU with bound [2Fe-2S] cluster  (cytosol)
   Genes: WP_012194970.1 and WP_012195430.1

74. ISC Cysteine desulfuration (ICYSDS)
   L-Cysteine + IscS sulfur acceptor protein => L-Alanine + IscS with bound sulfur  (cytosol)
   Genes: WP_012194744.1 or WP_012195430.1

75. ISC [2Fe-2S] Synthesis II (I2FE2SS2)
   FADH2 + 2 Fe2+ + 2 IscS with bound sulfur + IscU with bound [2Fe-2S] cluster => FAD + 6 H+ + 2 IscS sulfur acceptor protein + IscU with two bound [2Fe-2S] clusters  (cytosol)
   Genes: WP_012194970.1 and WP_012195430.1

76. ISC [4Fe-4S] Reduction (I4FE4SR)
   FADH2 + 2 H+ + IscU with two bound [2Fe-2S] clusters => FAD + IscU with bound [4Fe-4S] cluster  (cytosol)
   Genes: WP_012194970.1 and WP_012195430.1

77. ISC [4Fe-4S] Transfer (I4FE4ST)
   4 H+ + IscU with bound [4Fe-4S] cluster => [4Fe-4S] iron-sulfur cluster + IscU scaffold protein  (cytosol)
   Genes: WP_012194970.1 and WP_012195430.1

78. ISC [2Fe-2S] Transfer (I2FE2ST)
   4 H+ + IscU with bound [2Fe-2S] cluster => [2Fe-2S] iron-sulfur cluster + IscU scaffold protein  (cytosol)
   Genes: WP_012194970.1 and WP_012195430.1

79. SUF [2Fe-2S] regeneration (S2FE2SR)
   [2Fe-1S] desulfurated iron-sulfur cluster + ATP + H2O + SufBCD scaffold complex + SufSE with bound sulfur => ADP + 5 H+ + Phosphate + SufBCD with bound [2Fe-2S] cluster + SufSE sulfur acceptor complex  (cytosol)
   Genes: WP_012194634.1 and WP_012194635.1 and WP_012194636.1 and WP_012194637.1 and WP_012195691.1

80. SUF [2Fe-2S] Transfer (S2FE2ST)
   4 H+ + SufBCD with bound [2Fe-2S] cluster => [2Fe-2S] iron-sulfur cluster + SufBCD scaffold complex  (cytosol)

81. SUF Cysteine desulfuration (SCYSDS)
   L-Cysteine + SufSE sulfur acceptor complex => L-Alanine + SufSE with bound sulfur  (cytosol)
   Genes: WP_012194634.1 and WP_012195691.1

82. Ferrochelatase (FCLT), EC 4.99.1.1
   Fe2+ + Protoporphyrin => 2 H+ + Protoheme  (cytosol)
   Genes: WP_012195082.1

83. 3-methyl-2-oxobutanoate hydroxymethyltransferase (MOHMT), EC 2.1.2.11
   3-Methyl-2-oxobutanoate + H2O + 5,10-Methylenetetrahydrofolate => 2-Dehydropantoate + 5,6,7,8-Tetrahydrofolate  (cytosol)
   Genes: WP_012195910.1

84. 2-dehydropantoate 2-reductase (DPR), EC 1.1.1.169
   2-Dehydropantoate + H+ + NADPH => NADP+ + (R)-Pantoate  (cytosol)
   Genes: WP_012195915.1

85. NAD diphosphatase (NADDP), EC 3.6.1.9
   H2O + NAD+ => AMP + 2 H+ + NMN  (cytosol)
   Genes: WP_012196358.1

86. Nicotinamide-nucleotide adenylyltransferase (NMNAT), EC 2.7.7.18
   ATP + H+ + NMN => NAD+ + Diphosphate  (cytosol)

87. NAD kinase (NADK), EC 2.7.1.23
   ATP + NAD+ => ADP + H+ + NADP+  (cytosol)
   Genes: WP_012194729.1 or WP_012195865.1

88. Phosphopantothenoylcysteine decarboxylase (PPCDC), EC 4.1.1.36
   N-((R)-4-Phosphopantothenoyl)-L-cysteine + H+ => CO2 + Pantetheine 4'-phosphate  (cytosol)
   Genes: WP_012194807.1

89. Pantetheine-phosphate adenylyltransferase (PTPATi), EC 2.7.7.3
   ATP + H+ + Pantetheine 4'-phosphate => Dephospho-CoA + Diphosphate  (cytosol)
   Genes: WP_012195433.1

90. Dephospho-CoA kinase (DPCOAK), EC 2.7.1.24
   ATP + Dephospho-CoA => ADP + CoA + H+  (cytosol)
   Genes: WP_012194612.1

91. Coproporphyrinogen oxidase (O2 required) (CPPPGO), EC 1.3.3.3
   Coproporphyrinogen III + 2 H+ + O2 => 2 CO2 + 2 H2O + Protoporphyrinogen IX  (cytosol)
   Genes: WP_012195911.1 or WP_086934919.1

92. Protoporphyrinogen oxidase (aerobic) (PPPGO), EC 1.3.3.4
   1.5 O2 + Protoporphyrinogen IX => 3 H2O + Protoporphyrin  (cytosol)
   Genes: WP_012194908.1 or WP_012195436.1

93. Glutamate-1-semialdehyde aminotransferase (G1SAT), EC 5.4.3.8
   L-Glutamate 1-semialdehyde <=> 5-Amino-4-oxopentanoate  (cytosol)
   Genes: WP_012195038.1

94. Porphobilinogen synthase (PPBNGS), EC 4.2.1.24
   2 5-Amino-4-oxopentanoate => H+ + 2 H2O + Porphobilinogen  (cytosol)

95. Hydroxymethylbilane synthase (HMBS), EC 4.3.1.8
   H2O + 4 Porphobilinogen => Hydroxymethylbilane + 4 Ammonium  (cytosol)
   Genes: WP_012195049.1

96. Uroporphyrinogen-III synthase (UPP3S), EC 4.2.1.75
   Hydroxymethylbilane => H2O + Uroporphyrinogen III  (cytosol)
   Genes: WP_012194685.1

97. Uroporphyrinogen decarboxylase (uroporphyrinogen III) (UPPDC1), EC 4.1.1.37
   4 H+ + Uroporphyrinogen III => 4 CO2 + Coproporphyrinogen III  (cytosol)
   Genes: WP_012195621.1

98. Glutamyl-tRNA reductase (GLUTRR), EC 1.2.1.70
   L-Glutamyl-tRNA(Glu) + H+ + NADPH => L-Glutamate 1-semialdehyde + NADP+ + TRNA (Glu)  (cytosol)
   Genes: WP_012195546.1

99. Glutamyl-tRNA synthetase (GLUTRS), EC 6.1.1.24
   ATP + L-Glutamate + TRNA (Glu) => AMP + L-Glutamyl-tRNA(Glu) + Diphosphate  (cytosol)
   Genes: WP_012195925.1 or WP_041391422.1